Dimethylallyl diphosphate biosynthesis in Gordonia crocea

Class: Isoprenoid biosynthesis. Proteins placed by automatic annotation (unreviewed entries).

Sub-pathway: dimethylallyl diphosphate from (2E)-4-hydroxy-3-methylbutenyl diphosphate
Step 1 of 1: 4-hydroxy-3-methylbut-2-enyl diphosphate reductase (EC 1.17.7.4). Genes: ispH (nbrc107697_12550, A0A7I9UWI6)
  dimethylallyl diphosphate + 2 oxidized [2Fe-2S]-[ferredoxin] + H2O = (2E)-4-hydroxy-3-methylbut-2-enyl diphosphate + 2 reduced [2Fe-2S]-[ferredoxin] + 2 H(+) [RHEA:24825]
  isopentenyl diphosphate + 2 oxidized [2Fe-2S]-[ferredoxin] + H2O = (2E)-4-hydroxy-3-methylbut-2-enyl diphosphate + 2 reduced [2Fe-2S]-[ferredoxin] + 2 H(+) [RHEA:24488]
